Gut microbiome atlas model msp_1185: Pyrimidine metabolism
Organism: unclassified Clostridiales 2 (metagenomic species pangenome msp_1185)
36 reactions.
The model file names no subsystems; reactions are grouped by the subsystem or pathway that their identifiers have in BiGG, VMH, KEGG or MetaCyc, so a group may be only a fragment of its pathway.

reaction | equation | compartment | EC | gene rule | PMID
rxn00107 | ATP + 2'-Deoxy-5-hydroxymethylcytidine-5'-diphosphate <-> ADP + 2'-Deoxy-5-hydroxymethylcytidine-5'-triphosphate | cytosol | 2.7.4.6 | - | -
ATP:nucleoside-diphosphate phosphatransferase | ATP + UDP <-> ADP + UTP | cytosol | 2.7.4.6 | - | -
UTP:cytidine 5'-phosphotransferase | UTP + Cytidine -> UDP + CMP | cytosol | 2.7.1.48 | - | -
UTP:ammonia ligase(ADP-forming) | H2O + ATP + L-Glutamine + UTP -> ADP + Phosphate + L-Glutamate + CTP + 2 H+ | cytosol | 6.3.4.2 | - | -
ATP:nucleoside-diphosphate phosphatransferase | ATP + CDP <-> ADP + CTP | cytosol | 2.7.4.6 | - | -
UTP:uridine 5'-phosphotransferase | UTP + Uridine -> UDP + UMP | cytosol | 2.7.1.48 | - | -
ATP:nucleoside-phosphate phosphotransferase | ATP + UMP <-> ADP + UDP | cytosol | 2.7.4.4, 2.7.4.14, 2.7.4.22, 2.7.4.- | - | -
Uridine 5'-monophosphate phosphohydrolase | H2O + UMP -> Phosphate + H+ + Uridine | cytosol | 3.1.3.5, 3.1.3.5 | - | -
ATP:uridine 5'-phosphotransferase | ATP + Uridine -> ADP + UMP | cytosol | 2.7.1.48 | - | -
GTP:uridine 5'-phosphotransferase | GTP + Uridine -> GDP + UMP | cytosol | 2.7.1.48 | - | -
ITP:uridine 5'-phosphotransferase | ITP + Uridine -> IDP + UMP | cytosol | 2.7.1.48 | - | -
Uridine:orthophosphate ribosyltransferase | Phosphate + H+ + Uridine <-> Uracil + Ribose 1-phosphate | cytosol | 2.4.2.2, 2.4.2.3 | - | -
UMP:pyrophosphate phosphoribosyltransferase | Uracil + PRPP -> PPi + UMP | cytosol | 2.4.2.9 | - | -
deoxyuridine:orthophosphate 2-deoxy-D-ribosyltransferase | Phosphate + H+ + Deoxyuridine <-> Uracil + deoxyribose-1-phosphate | cytosol | 2.4.2.1, 2.4.2.4, 2.4.2.23, 2.4.2.2 | - | -
Thymidine:orthophosphate deoxyribosyltransferase | Phosphate + H+ + Thymidine <-> Thymine + deoxyribose-1-phosphate | cytosol | 2.4.2.4 | - | -
Cytidine:orthophosphate alpha-D-ribosyltransferase | Phosphate + H+ + Cytidine <-> Cytosine + Ribose 1-phosphate | cytosol | 2.4.2.2 | - | -
dGTP:uridine 5'-phosphotransferase | dGTP + Uridine -> UMP + dGDP | cytosol | 2.7.1.48 | - | -
dUTP:uridine 5'-phosphotransferase | Uridine + dUTP -> UMP + dUDP | cytosol | 2.7.1.48 | - | -
ATP:dTMP phosphotransferase | ATP + dUMP <-> ADP + dUDP | cytosol | 2.7.4.4, 2.7.4.9 | - | -
ATP:nucleoside-diphosphate phosphatransferase | ATP + dUDP <-> ADP + dUTP | cytosol | 2.7.4.6 | - | -
dUTP nucleotidohydrolase | H2O + dUTP -> PPi + dUMP | cytosol | 3.6.1.19, 3.6.1.23 | - | -
5'-nucleotidase (dUMP) | H2O + dUMP -> Phosphate + H+ + Deoxyuridine | cytosol | 3.1.3.5, 3.1.3.5 | - | -
ATP:deoxyuridine 5'-phosphotransferase | ATP + Deoxyuridine -> ADP + dUMP | cytosol | 2.7.1.21 | - | -
dUTP:cytidine 5'-phosphotransferase | dUTP + Cytidine -> CMP + dUDP | cytosol | 2.7.1.48 | - | -
Ribonucleotide reductase: UTP | UTP + trdrd -> H2O + dUTP + trdox | cytosol | 1.17.4.2 | - | -
Cytidine-5'-monophosphate phosphohydrolase | H2O + CMP -> Phosphate + H+ + Cytidine | cytosol | 3.1.3.5, 3.1.3.5 | - | -
ATP:cytidine 5'-phosphotransferase | ATP + Cytidine -> ADP + CMP | cytosol | 2.7.1.48 | - | -
GTP:cytidine 5'-phosphotransferase | GTP + Cytidine -> GDP + CMP | cytosol | 2.7.1.48 | - | -
ITP:cytidine 5'-phosphotransferase | ITP + Cytidine -> CMP + IDP | cytosol | 2.7.1.48 | - | -
dGTP:cytidine 5'-phosphotransferase | dGTP + Cytidine -> CMP + dGDP | cytosol | 2.7.1.48 | - | -
ATP:CMP phosphotransferase | ATP + CMP <-> ADP + CDP | cytosol | 2.7.4.14 | - | -
ATP:dTMP phosphotransferase | ATP + dTMP <-> ADP + dTDP | cytosol | 2.7.4.12, 2.7.4.9 | - | -
2',3'-Cyclic UMP 3'-nucleotidohydrolase | H2O + 2',3'-Cyclic UMP -> 3'-UMP | cytosol | 3.1.4.16 | - | -
Uridine 3'-monophosphate phosphohydrolase | H2O + 3'-UMP -> Phosphate + H+ + Uridine | cytosol | 3.1.3.6 | - | -
2',3'-Cyclic CMP 3'-nucleotidohydrolase | H2O + 2',3'-Cyclic CMP -> 3'-CMP | cytosol | 3.1.4.16 | - | -
Cytidine 3'-phosphate phosphohydrolase | H2O + 3'-CMP -> Phosphate + H+ + Cytidine | cytosol | 3.1.3.6 | - | -